A KEGG organism pathway
Organism: Lysobacter enzymogenes M497-1 (Prokaryotes > Bacteria > other Gammaproteobacteria > Lysobacter)
Genes are placed on KEGG's reference pathway by orthology. The organism may not use every step.

Genes
- LEN_3866: aspartate racemase [K01779; EC 5.1.1.13]

This pathway is Nonribosomal peptide structures - Lysobacter enzymogenes M497-1.
KEGG pathway lem01054
Class: Metabolism > Metabolism of terpenoids and polyketides
